Arginine and proline metabolism in Clostridium gasigenes DSM 12272
Subsystem of EMBL GEMs Clostridium gasigenes DSM 12272, a genome-scale metabolic model of Clostridium gasigenes DSM 12272. It holds 26 reactions and 22 genes.
The model file names no subsystems; reactions are grouped by the subsystem or pathway that their identifiers have in BiGG, VMH, KEGG or MetaCyc, so a group may be only a fragment of its pathway.

1. Acetylornithine deacetylase (ACODA), EC 3.5.1.16
   N2-Acetyl-L-ornithine + H2O → Acetate + Ornithine  (cytosol)
   Genes: WP_089966239.1

2. Ornithine carbamoyltransferase (OCBT), EC 2.1.3.3
   Carbamoyl phosphate + Ornithine ⇌ L-Citrulline + H+ + Phosphate  (cytosol)
   Genes: WP_089966238.1 or WP_089970365.1

3. Argininosuccinate synthase (ARGSS), EC 6.3.4.5
   L-Aspartate + ATP + L-Citrulline → AMP + N(omega)-(L-Arginino)succinate + H+ + Diphosphate  (cytosol)
   Genes: WP_089970382.1

4. Argininosuccinate lyase (ARGSL), EC 4.3.2.1
   N(omega)-(L-Arginino)succinate ⇌ L-Arginine + Fumarate  (cytosol)
   Genes: WP_089970379.1

5. Arginine decarboxylase (ARGDC), EC 4.1.1.19
   L-Arginine + H+ → Agmatine + CO2  (cytosol)
   Genes: WP_089966518.1 or WP_089968782.1

6. Ornithine Decarboxylase (ORNDC), EC 4.1.1.17
   H+ + Ornithine → CO2 + Putrescine  (cytosol)
   Genes: WP_089966518.1 or WP_089968782.1

7. Putrescine Transaminase (PTRCTA), EC 2.6.1.82
   2-Oxoglutarate + Putrescine → 4-Aminobutanal + L-Glutamate  (cytosol)

8. Aminobutyraldehyde dehydrogenase (ABUTD), EC 1.2.1.3
   4-Aminobutanal + H2O + NAD+ → 4-Aminobutanoate + 2 H+ + NADH  (cytosol)
   Genes: WP_089969384.1

9. 4-aminobutyrate transaminase (ABTA), EC 2.6.1.19
   4-Aminobutanoate + 2-Oxoglutarate → L-Glutamate + Succinic semialdehyde  (cytosol)
   Genes: WP_089964954.1

10. N-acetylglutamate synthase (ACGS), EC 2.3.1.1
   Acetyl-CoA + L-Glutamate → N-Acetyl-L-glutamate + CoA + H+  (cytosol)
   Genes: WP_089970374.1

11. Acetylglutamate kinase (ACGK), EC 2.7.2.8
   N-Acetyl-L-glutamate + ATP → N-Acetyl-L-glutamyl 5-phosphate + ADP  (cytosol)
   Genes: WP_089970371.1

12. N-acetyl-g-glutamyl-phosphate reductase (AGPR), EC 1.2.1.38
   N-Acetyl-L-glutamate 5-semialdehyde + NADP+ + Phosphate ⇌ N-Acetyl-L-glutamyl 5-phosphate + H+ + NADPH  (cytosol)
   Genes: WP_089970376.1

13. Acetylornithine transaminase (ACOTA), EC 2.6.1.11
   N2-Acetyl-L-ornithine + 2-Oxoglutarate ⇌ N-Acetyl-L-glutamate 5-semialdehyde + L-Glutamate  (cytosol)
   Genes: WP_089964954.1 or WP_089970368.1

14. N-acetylornithine deacetylase (NACODA)
   N-Acetyl-L-glutamate 5-semialdehyde + H2O → Acetate + L-Glutamate 5-semialdehyde  (cytosol)
   Genes: WP_089966239.1

15. L-glutamate 5-semialdehyde dehydratase (spontaneous) (G5SADs)
   L-Glutamate 5-semialdehyde → 1-Pyrroline-5-carboxylate + H+ + H2O  (cytosol)
   Genes: none (spontaneous)

16. Pyrroline-5-carboxylate reductase (P5CR), EC 1.5.1.2
   1-Pyrroline-5-carboxylate + 2 H+ + NADPH → NADP+ + L-Proline  (cytosol)
   Genes: WP_089972150.1

17. Pyrroline-5-carboxylate reductase(nadh) (P5CRx), EC 1.5.99.8
   1-Pyrroline-5-carboxylate + 2 H+ + NADH → NAD+ + L-Proline  (cytosol)
   Genes: WP_089972150.1

18. Glutamate 5-kinase (GLU5K), EC 2.7.2.11
   ATP + L-Glutamate → ADP + L-Glutamate 5-phosphate  (cytosol)
   Genes: WP_089969682.1

19. Glutamate-5-semialdehyde dehydrogenase (G5SD), EC 1.2.1.41
   L-Glutamate 5-phosphate + H+ + NADPH → L-Glutamate 5-semialdehyde + NADP+ + Phosphate  (cytosol)
   Genes: WP_089969687.1

20. Succinate-semialdehyde dehydrogenase (NAD) (SSALx), EC 1.2.1.24
   H2O + NAD+ + Succinic semialdehyde → 2 H+ + NADH + Succinate  (cytosol)
   Genes: WP_089965299.1

21. Succinate-semialdehyde dehydrogenase (NADP) (SSALy), EC 1.2.1.79
   H2O + NADP+ + Succinic semialdehyde → 2 H+ + NADPH + Succinate  (cytosol)
   Genes: WP_089965299.1

22. Spermidine synthase (SPMS), EC 2.5.1.16
   S-Adenosylmethioninamine + Putrescine → 5-Methylthioadenosine + H+ + Spermidine  (cytosol)
   Genes: speE

23. Methylthioadenosine nucleosidase (MTAN), EC 3.2.2.9
   5-Methylthioadenosine + H2O → 5-Methylthio-D-ribose + Adenine  (cytosol)
   Genes: J1C67_RS06700

24. Ornithine transaminase (ORNTA), EC 2.6.1.13
   2-Oxoglutarate + Ornithine → L-Glutamate + L-Glutamate 5-semialdehyde  (cytosol)
   Genes: WP_089964954.1

25. Adenosylmethionine decarboxylase (ADMDC), EC 4.1.1.50
   S-Adenosyl-L-methionine + H+ → S-Adenosylmethioninamine + CO2  (cytosol)
   Genes: WP_089966335.1

26. Carbamoyl-phosphate synthase (glutamine-hydrolysing) (CBPS), EC 6.3.5.5
   2 ATP + L-Glutamine + H2O + Bicarbonate → 2 ADP + Carbamoyl phosphate + L-Glutamate + 2 H+ + Phosphate  (cytosol)
   Genes: WP_089969734.1 and WP_089969738.1